Protein biosynthesis > aminoacyl-tRNA synthetase activities > methionine-tRNA ligase
Micromonas commoda, MapMan bin assignment (PLAZA 5.0)

Identifier: 17.2.14
Parent bin: Protein biosynthesis > aminoacyl-tRNA synthetase activities

Genes assigned to this bin (4):
MCO01G351, MCO05G585, MCO07G098, MCO10G398
